Regulon: C.cajan_06494 targets
Species: Cajanus cajan
Database: PlantRegMap
Method: promoter motif matches that lie in conserved elements or pass the FunTFBS conservation filter

Targets with a functional binding site (FunTFBS) (4):
C.cajan_11844, C.cajan_15133, C.cajan_21726, C.cajan_32698

Targets with a motif in a conserved element (20):
C.cajan_19931, C.cajan_01163, C.cajan_35231, C.cajan_41052, C.cajan_20210, C.cajan_04634, C.cajan_09578, C.cajan_29277, C.cajan_31664, C.cajan_39045, C.cajan_08137, C.cajan_16977, C.cajan_27240, C.cajan_15678, C.cajan_04340, C.cajan_40172, C.cajan_21322, C.cajan_45543, C.cajan_37910, C.cajan_27116
